FAD biosynthesis in Salicibibacter cibi

Class: Cofactor biosynthesis. Proteins placed by automatic annotation (unreviewed entries).

Sub-pathway: FAD from FMN
Step 1 of 1: FAD synthase (EC 2.7.7.2); riboflavin kinase (EC 2.7.1.26). Genes: ribF (HUG20_10165, A0A7T6ZBX6)
  FMN + ATP + H(+) = FAD + diphosphate [RHEA:17237]
  riboflavin + ATP = FMN + ADP + H(+) [RHEA:14357]
